Purine nucleoside salvage in Parageobacillus caldoxylosilyticus NBRC 107762

Class: Purine metabolism. Proteins placed by automatic annotation (unreviewed entries).

Member: purine-nucleoside phosphorylase (EC 2.4.2.1). Genes: punA (GCA01S_020_00190, A0A023DDY7)
  a purine 2'-deoxy-D-ribonucleoside + phosphate = a purine nucleobase + 2-deoxy-alpha-D-ribose 1-phosphate [RHEA:36431]
